Organism: Durio zibethinus
Source: MapMan bin assignment (PLAZA 5.0)

Genes assigned to this bin (3):
- Duzib128G0509
- Duzib177G0926
- Duzib235G0334

MapMan bin: Chromatin organisation > post-translational histone modification > histone lysine methylation > JmjC group histone demethylase activities > histone demethylase (PKDM7)
Identifier: 12.3.3.8.4
Parent bin: Chromatin organisation > post-translational histone modification > histone lysine methylation > JmjC group histone demethylase activities
